Organism: Rattus norvegicus (translated from human by orthology)

Regulation collected from pathway and interaction resources:
- A0A0G2JSI8 regulates transcription of [this gene product] [HTRIdb; PMID 20610535]
- Yy1 induces transcription of [this gene product] [DoRothEA-A, HOCOMOCO, JASPAR, ORegAnno, DoRothEA confidence A; PMID 22951020]

Target: A0A0G2K9G3
Identifier: A0A0G2K9G3